EMBL GEMs Alteribacillus persepolensis DSM 21632: Histidine metabolism
Organism: Alteribacillus persepolensis DSM 21632
10 reactions and 11 genes.
The model file names no subsystems; reactions are grouped by the subsystem or pathway that their identifiers have in BiGG, VMH, KEGG or MetaCyc, so a group may be only a fragment of its pathway.

1. Allantoate amidinohydrolase  reversible, EC 3.5.3.4
   Allantoate + H2O ⇌ (-)-Ureidoglycolate + Urea  (cytosol)
   Genes: WP_091273658.1

2. Histidinol-phosphatase, EC 3.1.3.15
   H2O + L-Histidinol phosphate → L-Histidinol + Phosphate  (cytosol)
   Genes: WP_091272046.1 or WP_091274155.1

3. Histidinol dehydrogenase, EC 1.1.1.23
   H2O + L-Histidinol + 2 NAD+ → 3 H+ + L-Histidine + 2 NADH  (cytosol)
   Genes: WP_091271471.1

4. Histidase r, EC 4.3.1.3
   L-Histidine → Ammonium + Urocanate  (cytosol)
   Genes: WP_091271787.1

5. Urocanase, EC 4.2.1.49
   H2O + Urocanate → 4-Imidazolone-5-propanoate  (cytosol)
   Genes: WP_091271782.1

6. Imidazolonepropionase, EC 3.5.2.7
   H2O + 4-Imidazolone-5-propanoate → H+ + N-Formimidoyl-L-glutamate  (cytosol)
   Genes: WP_091271783.1

7. 1-(5-phosphoribosyl)-5-[(5-phosphoribosylamino)methylideneamino)imidazole-4-carboxamide isomerase, EC 5.3.1.16
   1-(5-Phosphoribosyl)-5-[(5-phosphoribosylamino)methylideneamino]imidazole-4-carboxamide ⇌ 5-[(5-phospho-1-deoxyribulos-1-ylamino)methylideneamino]-1-(5-phosphoribosyl)imidazole-4-carboxamide  (cytosol)
   Genes: WP_091271474.1

8. Phosphoribosylpyrophosphate synthetase, EC 2.7.6.1
   ATP + Alpha-D-Ribose 5-phosphate ⇌ AMP + H+ + 5-Phospho-alpha-D-ribose 1-diphosphate  (cytosol)
   Genes: WP_091275420.1

9. ATP phosphoribosyltransferase, EC 2.4.2.17
   ATP + 5-Phospho-alpha-D-ribose 1-diphosphate → Diphosphate + 1-(5-Phosphoribosyl)-ATP  (cytosol)
   Genes: WP_091271469.1

10. Phosphoribosyl-ATP pyrophosphatase, EC 3.6.1.31
   H2O + 1-(5-Phosphoribosyl)-ATP → H+ + Diphosphate + 1-(5-Phosphoribosyl)-AMP  (cytosol)
   Genes: WP_091271478.1